Target: C12orf71
Organism: Homo sapiens
Evidence: text mining, prediction, high-throughput screens or automatic expansion of pathway diagrams; not curated as such by hand
Identifier: A8MTZ7
Protein name: Uncharacterized protein C12orf71

Text-mined or predicted regulation:
1. Transcription factors without a cited paper, each regulates transcription of C12orf71: CTCF, FOXA1, GATA2, MITF, STAT1 [PAZAR, DoRothEA confidence D]; STAT3 [ENCODE-proximal]